Organism: Trichinella nelsoni. Proteins placed by automatic annotation (unreviewed entries).

Member: tRNA carboxymethyluridine synthase (EC 2.3.1.311). Genes: ELP3 (T07_12715, A0A0V0SDQ3)
  uridine(34) in tRNA + acetyl-CoA + S-adenosyl-L-methionine + H2O = 5-(carboxymethyl)uridine(34) in tRNA + 5'-deoxyadenosine + L-methionine + CoA + 2 H(+) [RHEA:61020]
Other members. Genes: nas-4 (T07_14818, A0A0V0RGU8), URM1 (T07_12971, A0A0V0RPM2), T07_10121 (A0A0V0RR67), elp2 (T07_14384, A0A0V0S7Y1), Elp6 (T07_5745, A0A0V0SN10)

Pathway: 5-methoxycarbonylmethyl-2-thiouridine-tRNA biosynthesis (trna modification) in Trichinella nelsoni.
